L-methionine biosynthesis via de novo pathway in Thermincola carboxydiphila JR

Class: Amino-acid biosynthesis. Proteins placed by automatic annotation (unreviewed entries).

Sub-pathway: L-homoserine from L-aspartate
Step 1 of 3: aspartate kinase (EC 2.7.2.4). Genes: TherJR_0357 (D5XAE4), TherJR_1400 (D5XF36)
  L-aspartate + ATP = 4-phospho-L-aspartate + ADP [RHEA:23776]
Step 2 of 3: aspartate-semialdehyde dehydrogenase (EC 1.2.1.11). Genes: asd (TherJR_1399, D5XF35)
  L-aspartate 4-semialdehyde + phosphate + NADP(+) = 4-phospho-L-aspartate + NADPH + H(+) [RHEA:24284]
Step 3 of 3: homoserine dehydrogenase (EC 1.1.1.3). Genes: TherJR_2114 (D5X8T3)
  L-homoserine + NADP(+) = L-aspartate 4-semialdehyde + NADPH + H(+) [RHEA:15761]

Sub-pathway: O-acetyl-L-homoserine from L-homoserine
Step 1 of 1: homoserine O-acetyltransferase (EC 2.3.1.31). Genes: metAA (TherJR_2227, D5X9G6)
  L-homoserine + acetyl-CoA = O-acetyl-L-homoserine + CoA [RHEA:13701]
